One subsystem of EMBL GEMs Helcococcus kunzii ATCC 51366, a genome-scale metabolic model of Helcococcus kunzii ATCC 51366: 83 reactions and 83 genes.
The model file names no subsystems; reactions are grouped by the subsystem or pathway that their identifiers have in BiGG, VMH, KEGG or MetaCyc, so a group may be only a fragment of its pathway.

1. 2  hydroxymethyl phenol transport inout via proton symport
   H+ [extracellular space] + 2 Hydroxymethyl phenol [extracellular space] <=> H+ [cytosol] + 2 Hydroxymethyl phenol [cytosol]

2. 3  AMP transport inout via proton symport
   3'-AMP [extracellular space] + H+ [extracellular space] <=> H+ [cytosol] + 3'-AMP [cytosol]

3. 3  CMP transport in via proton symport
   3'-cmp [extracellular space] + H+ [extracellular space] <=> H+ [cytosol] + 3'-cmp [cytosol]

4. 4-hydroxy-L-threonine transport
   4-Hydroxy-L-threonine [extracellular space] <=> 4-Hydroxy-L-threonine [periplasm]

5. N-Acetyl-D-glucosamine transport via PEP:Pyr PTS
   Phosphoenolpyruvate [cytosol] + N-Acetyl-D-glucosamine [extracellular space] => N-Acetyl-D-glucosamine 6-phosphate [cytosol] + Pyruvate [cytosol]
   Genes: HMPREF9709_RS03285 [WP_005397912_1] and ptsP [WP_005398271_1] and HMPREF9709_RS04855 [WP_005398405_1]

6. Arbutin transport via PEPPyr PTS
   Phosphoenolpyruvate [cytosol] + Arbutin [extracellular space] => Arbutin 6-phosphate [cytosol] + Pyruvate [cytosol]
   Genes: ptsP [WP_005398271_1] and HMPREF9709_RS04855 [WP_005398405_1] and HMPREF9709_RS07605 [WP_005399024_1]

7. L aspartate reversible transport via proton symport
   L-Aspartate [extracellular space] + H+ [extracellular space] <=> L-Aspartate [cytosol] + H+ [cytosol]
   Genes: HMPREF9709_RS04150 [WP_005398185_1]

8. Calcium efflux  via ABC system, EC 3.6.3, 3.6.3.8
   ATP [cytosol] + Calcium [cytosol] + H2O [cytosol] => ADP [cytosol] + H+ [cytosol] + Phosphate [cytosol] + Calcium [extracellular space]
   Genes: HMPREF9709_RS00095 [WP_005396779_1]

9. Cadmium transport out via ABC system, EC 3.6.3.46
   ATP [cytosol] + Cadmium [cytosol] + H2O [cytosol] => ADP [cytosol] + H+ [cytosol] + Phosphate [cytosol] + Cadmium [extracellular space]
   Genes: HMPREF9709_RS05490 [WP_005398580_1] or WP_040463801.1

10. Cadminum transport out via antiport
   Cadmium [cytosol] + H+ [extracellular space] + Potassium [extracellular space] => H+ [cytosol] + Potassium [cytosol] + Cadmium [extracellular space]
   Genes: HMPREF9709_RS08110 [WP_005399129_1]

11. Oligo-cellulose (6) transport via ABC system
   ATP [cytosol] + H2O [cytosol] + Cellulose (n=6 repeating units) [extracellular space] => ADP [cytosol] + H+ [cytosol] + Phosphate [cytosol] + Cellulose (n=6 repeating units) [cytosol]

12. Cellobiose transport via PEP:Pyr PTS
   Phosphoenolpyruvate [cytosol] + Cellobiose [extracellular space] => Pyruvate [periplasm] + 6pgg c [cytosol]
   Genes: HMPREF9709_RS00850 [WP_005397040_1]

13. Choline transport via ABC system
   ATP [cytosol] + H2O [cytosol] + Choline [extracellular space] => ADP [cytosol] + Choline [cytosol] + H+ [cytosol] + Phosphate [cytosol]
   Genes: (HMPREF9709_RS08695 [WP_005399243_1] and HMPREF9709_RS08700 [WP_005399244_1]) or (HMPREF9709_RS05745 [WP_005398645_1] and HMPREF9709_RS05750 [WP_005398646_1] and HMPREF9709_RS05755 [WP_005398647_1] and WP_050855454.1)

14. Choline sulfate transport in via ABC system
   ATP [cytosol] + H2O [cytosol] + Choline sulfate [extracellular space] => ADP [cytosol] + H+ [cytosol] + Phosphate [cytosol] + Choline sulfate [cytosol]
   Genes: HMPREF9709_RS05745 [WP_005398645_1] and HMPREF9709_RS05750 [WP_005398646_1] and HMPREF9709_RS05755 [WP_005398647_1] and WP_050855454.1

15. COAt
   Coenzyme A [extracellular space] <=> Coenzyme A [cytosol]

16. L-carnitine transport via ABC system
   ATP [cytosol] + H2O [cytosol] + L-Carnitine [extracellular space] => ADP [cytosol] + L-Carnitine [cytosol] + H+ [cytosol] + Phosphate [cytosol]
   Genes: (HMPREF9709_RS08695 [WP_005399243_1] and HMPREF9709_RS08700 [WP_005399244_1]) or (HMPREF9709_RS05745 [WP_005398645_1] and HMPREF9709_RS05750 [WP_005398646_1] and HMPREF9709_RS05755 [WP_005398647_1] and WP_050855454.1)

17. Copper export via ATPase, EC 3.6.3.4
   ATP [cytosol] + Cu2+ [cytosol] + H2O [cytosol] => ADP [cytosol] + H+ [cytosol] + Phosphate [cytosol] + Cu2+ [extracellular space]
   Genes: HMPREF9709_RS03495 [WP_005397974_1] or HMPREF9709_RS09265 [WP_005399366_1]

18. Cys Gly transport in via symport
   Cys-Gly [extracellular space] + H+ [extracellular space] => Cys-Gly [cytosol] + H+ [cytosol]

19. L cystine transport via ABC system
   ATP [cytosol] + H2O [cytosol] + L-Cystathionine [extracellular space] => ADP [cytosol] + L-Cystathionine [cytosol] + H+ [cytosol] + Phosphate [cytosol]

20. Dodecanoate transport via proton symport
   Dodecanoate (n-C12:0) [periplasm] + H+ [periplasm] => Dodecanoate (n-C12:0) [cytosol] + H+ [cytosol]

21. Iron (II) transport via ABC system
   ATP [cytosol] + H2O [cytosol] + Fe2+ [extracellular space] => ADP [cytosol] + Fe2+ [cytosol] + H+ [cytosol] + Phosphate [cytosol]
   Genes: ychF [WP_005398676_1]

22. Ferric iron uptake, plasma membrane
   Fe3+ [extracellular space] => Fe3+ [cytosol]

23. Folate transport via proton simport
   H+ [extracellular space] + Folate [extracellular space] <=> H+ [cytosol] + Folate [cytosol]

24. D-fructose transport via PEP:Pyr PTS
   Phosphoenolpyruvate [cytosol] + D-Fructose [extracellular space] => D-Fructose 1-phosphate [cytosol] + Pyruvate [cytosol]
   Genes: HMPREF9709_RS07470 [WP_005398996_1] or (HMPREF9709_RS07490 [WP_005399001_1] and HMPREF9709_RS07915 [WP_005399090_1]) or (ptsP [WP_005398271_1] and HMPREF9709_RS04855 [WP_005398405_1] and HMPREF9709_RS07470 [WP_005398996_1]) or (ptsP [WP_005398271_1] and HMPREF9709_RS04855 [WP_005398405_1] and HMPREF9709_RS06655 [WP_005398830_1] and HMPREF9709_RS07490 [WP_005399001_1]) or (ptsP [WP_005398271_1] and HMPREF9709_RS04855 [WP_005398405_1] and HMPREF9709_RS07650 [WP_005399033_1] and HMPREF9709_RS08450 [WP_005399196_1] and HMPREF9709_RS08455 [WP_005399197_1] and WP_040464030.1)

25. Fumarate reversible transport via symport
   Fumarate [extracellular space] + H+ [extracellular space] <=> Fumarate [cytosol] + H+ [cytosol]

26. D-galactose transport via ABC system, EC 3.6.3.17
   ATP [cytosol] + H2O [cytosol] + D-Galactose [extracellular space] => ADP [cytosol] + D-Galactose [cytosol] + H+ [cytosol] + Phosphate [cytosol]
   Genes: HMPREF9709_RS08395 [WP_005399185_1] and HMPREF9709_RS08400 [WP_005399186_1] and WP_050855459.1

27. D-galactonate transport via proton symport, reversible
   D-Galactonate [extracellular space] + H+ [extracellular space] <=> D-Galactonate [cytosol] + H+ [cytosol]

28. Galactitol transport via PEP:Pyr PTS
   Phosphoenolpyruvate [cytosol] + Galactitol [extracellular space] => Galactitol 1-phosphate [cytosol] + Pyruvate [cytosol]
   Genes: HMPREF9709_RS08230 [WP_005399151_1] and HMPREF9709_RS08235 [WP_005399152_1] and HMPREF9709_RS08240 [WP_005399153_1]

29. D-glucosamine transport via PEP:Pyr PTS
   Phosphoenolpyruvate [cytosol] + D-Glucosamine [extracellular space] => D-Glucosamine 6-phosphate [cytosol] + Pyruvate [cytosol]
   Genes: ptsP [WP_005398271_1] and HMPREF9709_RS04855 [WP_005398405_1] and HMPREF9709_RS08145 [WP_005399136_1] and WP_040463916.1 and WP_040464030.1

30. Gamma butyrobetaine transport in via ABC system
   ATP [cytosol] + H2O [cytosol] + Gamma-butyrobetaine [extracellular space] => ADP [cytosol] + Gamma-butyrobetaine [cytosol] + H+ [cytosol] + Phosphate [cytosol]
   Genes: HMPREF9709_RS05745 [WP_005398645_1] and HMPREF9709_RS05750 [WP_005398646_1] and HMPREF9709_RS05755 [WP_005398647_1] and WP_050855454.1

31. D-glucose transport via PEP:Pyr PTS
   Phosphoenolpyruvate [cytosol] + D-Glucose [extracellular space] => D-Glucose 6-phosphate [cytosol] + Pyruvate [cytosol]
   Genes: (HMPREF9709_RS03215 [WP_005397892_1] and ptsP [WP_005398271_1] and HMPREF9709_RS04855 [WP_005398405_1]) or (ptsP [WP_005398271_1] and HMPREF9709_RS04855 [WP_005398405_1] and HMPREF9709_RS08145 [WP_005399136_1] and WP_040463916.1 and WP_040464030.1)

32. L-glutamine transport via ABC system, EC 3.6.3.21
   ATP [cytosol] + H2O [cytosol] + L-Glutamine [extracellular space] => ADP [cytosol] + L-Glutamine [cytosol] + H+ [cytosol] + Phosphate [cytosol]

33. L-glutamate transport via ABC system, EC 3.6.3.21
   ATP [cytosol] + H2O [cytosol] + L-Glutamate [extracellular space] => ADP [cytosol] + L-Glutamate [cytosol] + H+ [cytosol] + Phosphate [cytosol]
   Genes: HMPREF9709_RS08095 [WP_005399126_1] and HMPREF9709_RS08090 [WP_040464207_1]

34. L glutamate transport via proton symport  reversible
   L-Glutamate [extracellular space] + H+ [extracellular space] <=> L-Glutamate [cytosol] + H+ [cytosol]
   Genes: HMPREF9709_RS04150 [WP_005398185_1]

35. Na+/glutamate symport
   L-Glutamate [extracellular space] + Sodium [extracellular space] => L-Glutamate [cytosol] + Sodium [cytosol]
   Genes: HMPREF9709_RS05070 [WP_005398466_1]

36. Glycine betaine transport via ABC system
   ATP [cytosol] + H2O [cytosol] + Glycine betaine [extracellular space] => ADP [cytosol] + Glycine betaine [cytosol] + H+ [cytosol] + Phosphate [cytosol]
   Genes: (HMPREF9709_RS08695 [WP_005399243_1] and HMPREF9709_RS08700 [WP_005399244_1]) or (HMPREF9709_RS05745 [WP_005398645_1] and HMPREF9709_RS05750 [WP_005398646_1] and HMPREF9709_RS05755 [WP_005398647_1] and WP_050855454.1)

37. Glycine betaine transport via proton symport, reversible
   Glycine betaine [extracellular space] + H+ [extracellular space] <=> Glycine betaine [cytosol] + H+ [cytosol]

38. Hexadecanoate transport via proton symport
   H+ [periplasm] + Hexadecanoate (n-C16:0) [periplasm] => H+ [cytosol] + Hexadecanoate (n-C16:0) [cytosol]

39. L histidine reversible transport via proton symport
   H+ [extracellular space] + L-Histidine [extracellular space] <=> H+ [cytosol] + L-Histidine [cytosol]

40. Ydroxyphenylacetate transport in via proton symporter
   H+ [extracellular space] + 4-Hydroxyphenylacetate [extracellular space] <=> H+ [cytosol] + 4-Hydroxyphenylacetate [cytosol]

41. Hydroquinone transport inout via proton symport
   H+ [extracellular space] + Hydroquinone [extracellular space] <=> H+ [cytosol] + Hydroquinone [cytosol]

42. L isoleucine reversible transport via proton symport
   H+ [extracellular space] + L-Isoleucine [extracellular space] <=> H+ [cytosol] + L-Isoleucine [cytosol]
   Genes: brnQ [WP_005398501_1]

43. Inosine transport in via proton symport
   H+ [extracellular space] + Inosine [extracellular space] => H+ [cytosol] + Inosine [cytosol]

44. Potassium ABC transporter, EC 3.6.3.12
   ATP [cytosol] + H2O [cytosol] + Potassium [extracellular space] => ADP [cytosol] + H+ [cytosol] + Potassium [cytosol] + Phosphate [cytosol]
   Genes: HMPREF9709_RS01690 [WP_005397333_1] and kdpB [WP_005397335_1] and kdpC [WP_005397337_1]

45. L leucine reversible transport via proton symport
   H+ [extracellular space] + L-Leucine [extracellular space] <=> H+ [cytosol] + L-Leucine [cytosol]
   Genes: brnQ [WP_005398501_1]

46. L LACt3
   L-Lactate [cytosol] + H+ [extracellular space] => H+ [cytosol] + L-Lactate [extracellular space]

47. Maltose transport via ABC system, EC 3.6.3.19
   ATP [cytosol] + H2O [cytosol] + Maltose [extracellular space] => ADP [cytosol] + H+ [cytosol] + Maltose [cytosol] + Phosphate [cytosol]
   Genes: HMPREF9709_RS05105 [WP_005398473_1] and HMPREF9709_RS07715 [WP_005399048_1] and HMPREF9709_RS07725 [WP_005399050_1]

48. Maltose transport via PEP:Pyr PTS
   Phosphoenolpyruvate [cytosol] + Maltose [extracellular space] => Maltose 6'-phosphate [cytosol] + Pyruvate [cytosol]
   Genes: HMPREF9709_RS00205 [WP_005396813_1] and ptsP [WP_005398271_1] and HMPREF9709_RS04855 [WP_005398405_1]

49. D-mannose transport via PEP:Pyr PTS
   Phosphoenolpyruvate [cytosol] + D-Mannose [extracellular space] => D-Mannose 6-phosphate [cytosol] + Pyruvate [cytosol]
   Genes: HMPREF9709_RS01355 [WP_005397199_1] or (HMPREF9709_RS01355 [WP_005397199_1] and ptsP [WP_005398271_1] and HMPREF9709_RS04855 [WP_005398405_1]) or (ptsP [WP_005398271_1] and HMPREF9709_RS04855 [WP_005398405_1] and HMPREF9709_RS08145 [WP_005399136_1] and WP_040463916.1 and WP_040464030.1)

50. L-methionine transport via ABC system
   ATP [cytosol] + H2O [cytosol] + L-Methionine [extracellular space] => ADP [cytosol] + H+ [cytosol] + L-Methionine [cytosol] + Phosphate [cytosol]
   Genes: (HMPREF9709_RS02480 [WP_005397619_1] and HMPREF9709_RS02485 [WP_005397620_1] and HMPREF9709_RS02490 [WP_005397622_1]) or (HMPREF9709_RS02480 [WP_005397619_1] and HMPREF9709_RS02485 [WP_005397620_1] and HMPREF9709_RS04925 [WP_005398427_1])

51. L methionine R oxide transport via ABC system
   ATP [cytosol] + H2O [cytosol] + L methionine R oxide [extracellular space] => ADP [cytosol] + H+ [cytosol] + Phosphate [cytosol] + L methionine R oxide [cytosol]
   Genes: HMPREF9709_RS02480 [WP_005397619_1] and HMPREF9709_RS02485 [WP_005397620_1] and HMPREF9709_RS04925 [WP_005398427_1]

52. Magnesium transport via ABC system, EC 3.6.3.2
   ATP [cytosol] + H2O [cytosol] + Magnesium [extracellular space] => ADP [cytosol] + H+ [cytosol] + Magnesium [cytosol] + Phosphate [cytosol]
   Genes: HMPREF9709_RS00410 [WP_005396885_1] or HMPREF9709_RS01950 [WP_005397438_1]

53. Magnesium transport in/out via permease (no H+)
   Magnesium [extracellular space] => Magnesium [cytosol]
   Genes: mgtE [WP_005398907_1]

54. Manganese transport via ABC system, EC 3.6.3.35
   ATP [cytosol] + H2O [cytosol] + Mn2+ [extracellular space] => ADP [cytosol] + H+ [cytosol] + Mn2+ [cytosol] + Phosphate [cytosol]
   Genes: HMPREF9709_RS04390 [WP_005398267_1] or (HMPREF9709_RS02050 [WP_005397475_1] and HMPREF9709_RS02055 [WP_005397476_1] and HMPREF9709_RS02060 [WP_005397477_1] and HMPREF9709_RS02065 [WP_005397479_1])

55. Nitrite transport in via proton symport, reversible
   H+ [extracellular space] + Nitrite [extracellular space] <=> H+ [cytosol] + Nitrite [cytosol]
   Genes: HMPREF9709_RS05330 [WP_005398537_1]

56. Nitrate transport in via proton symport
   H+ [extracellular space] + Nitrate [extracellular space] => H+ [cytosol] + Nitrate [cytosol]

57. O-antigen unit (O5) translocase
   H+ [periplasm] + Undecaprenyl diphosphate galactose-rhamnose-mannose-abequose-acetyl [cytosol] => H+ [cytosol] + Undecaprenyl diphosphate galactose-rhamnose-mannose-abequose-acetyl [periplasm]

58. O-antigen unit (O5) translocase
   Undecaprenyl diphosphate galactose-rhamnose-mannose-abequose-acetyl [periplasm] => Undecaprenyl diphosphate galactose-rhamnose-mannose-abequose-acetyl [extracellular space]

59. Octadecanoate transport via proton symport
   H+ [periplasm] + Octadecanoate (n-C18:0) [periplasm] => H+ [cytosol] + Octadecanoate (n-C18:0) [cytosol]

60. Octadecenoate transport via proton symport
   H+ [periplasm] + Octadecenoate (n-C18:1) [periplasm] => H+ [cytosol] + Octadecenoate (n-C18:1) [cytosol]

61. Phosphate transport via ABC system, EC 3.6.3.27
   ATP [cytosol] + H2O [cytosol] + Phosphate [extracellular space] => ADP [cytosol] + H+ [cytosol] + 2 Phosphate [cytosol]
   Genes: pstB [WP_005396940_1] or (HMPREF9709_RS00560 [WP_005396937_1] and pstC [WP_005396938_1] and pstA [WP_005396939_1] and pstB [WP_005396940_1])

62. Phosphate transport in/out via three Na+ symporter
   3 Sodium [extracellular space] + Phosphate [extracellular space] => 3 Sodium [cytosol] + Phosphate [cytosol]
   Genes: HMPREF9709_RS05390 [WP_040463853_1]

63. L-proline transport via ABC system
   ATP [cytosol] + H2O [cytosol] + L-Proline [extracellular space] => ADP [cytosol] + H+ [cytosol] + Phosphate [cytosol] + L-Proline [cytosol]
   Genes: (HMPREF9709_RS08695 [WP_005399243_1] and HMPREF9709_RS08700 [WP_005399244_1]) or (HMPREF9709_RS05745 [WP_005398645_1] and HMPREF9709_RS05750 [WP_005398646_1] and HMPREF9709_RS05755 [WP_005398647_1] and WP_050855454.1)

64. Riboflavin transport in via proton symport
   H+ [extracellular space] + Riboflavin [extracellular space] => H+ [cytosol] + Riboflavin [cytosol]
   Genes: HMPREF9709_RS05860 [WP_005398666_1]

65. Nicotinamide riboside transport into periplasm
   N Ribosylnicotinamide C11H15N2O5 [extracellular space] => N Ribosylnicotinamide C11H15N2O5 [periplasm]

66. Nicotinamide riboside transport
   N Ribosylnicotinamide C11H15N2O5 [periplasm] => N Ribosylnicotinamide C11H15N2O5 [cytosol]

67. Salicin transport via PEP:Pyr PTS
   Phosphoenolpyruvate [cytosol] + Salicin [extracellular space] => Pyruvate [cytosol] + Salicin 6-phosphate [cytosol]
   Genes: ptsP [WP_005398271_1] and HMPREF9709_RS04855 [WP_005398405_1] and HMPREF9709_RS07605 [WP_005399024_1]

68. Spermidine transport via ABC system, EC 3.6.3.31
   ATP [cytosol] + H2O [cytosol] + Spermidine [extracellular space] => ADP [cytosol] + H+ [cytosol] + Phosphate [cytosol] + Spermidine [cytosol]
   Genes: HMPREF9709_RS02375 [WP_005397563_1] and HMPREF9709_RS02380 [WP_005397564_1] and HMPREF9709_RS02385 [WP_005397567_1] and HMPREF9709_RS02390 [WP_005397569_1]

69. Sulfur diffusion
   Sulfur [extracellular space] <=> Sulfur [cytosol]
   Genes: none (spontaneous)

70. Sucrose transport via PEP:Pyr PTS
   Phosphoenolpyruvate [cytosol] + Sucrose [extracellular space] => Pyruvate [cytosol] + Sucrose 6-phosphate [cytosol]
   Genes: HMPREF9709_RS02320 [WP_005397551_1] and ptsP [WP_005398271_1] and HMPREF9709_RS04855 [WP_005398405_1]

71. Taurine transport via ABC system, EC 3.6.3.36
   ATP [cytosol] + H2O [cytosol] + Taurine [extracellular space] => ADP [cytosol] + H+ [cytosol] + Phosphate [cytosol] + Taurine [cytosol]
   Genes: HMPREF9709_RS06455 [WP_005398790_1] and HMPREF9709_RS06460 [WP_005398791_1] and HMPREF9709_RS06465 [WP_005398792_1]

72. Trehalose transport via PEP:Pyr PTS, EC 2.7.1.69
   Phosphoenolpyruvate [cytosol] + Trehalose [extracellular space] => Pyruvate [cytosol] + Alpha,alpha'-Trehalose 6-phosphate [cytosol]
   Genes: ptsP [WP_005398271_1] and HMPREF9709_RS04805 [WP_005398395_1] and HMPREF9709_RS04855 [WP_005398405_1] and treP [WP_005399381_1]

73. L tryptophan reversible transport via proton symport
   H+ [extracellular space] + L-Tryptophan [extracellular space] <=> H+ [cytosol] + L-Tryptophan [cytosol]

74. Tetradecanoate transport via proton symport
   H+ [periplasm] + Tetradecanoate (n-C14:0) [periplasm] => H+ [cytosol] + Tetradecanoate (n-C14:0) [cytosol]

75. L tyrosine reversible transport via proton symport
   H+ [extracellular space] + L-Tyrosine [extracellular space] <=> H+ [cytosol] + L-Tyrosine [cytosol]

76. Uracil transport in via proton symport
   H+ [extracellular space] + Uracil [extracellular space] => H+ [cytosol] + Uracil [cytosol]
   Genes: uraA [WP_005397774_1]

77. L valine reversible transport via proton symport
   H+ [extracellular space] + L-Valine [extracellular space] <=> H+ [cytosol] + L-Valine [cytosol]
   Genes: brnQ [WP_005398501_1]

78. Cobalt transport via ABC system
   ATP [cytosol] + H2O [cytosol] + Co2+ [extracellular space] => ADP [cytosol] + Co2+ [cytosol] + H+ [cytosol] + Phosphate [cytosol]
   Genes: (HMPREF9709_RS08900 [WP_005399287_1] and HMPREF9709_RS08905 [WP_005399288_1]) or (HMPREF9709_RS05540 [WP_005398594_1] and HMPREF9709_RS05545 [WP_005398595_1] and HMPREF9709_RS05550 [WP_005398596_1])

79. Cobalt (Co+2) transport via diffusion (extracellular to cytoplasm)
   Co2+ [cytosol] <=> Co2+ [extracellular space]

80. Formate transport in via proton symport
   Formate [extracellular space] + H+ [extracellular space] => Formate [cytosol] + H+ [cytosol]
   Genes: HMPREF9709_RS05330 [WP_005398537_1]

81. Formate transport out via proton antiport
   Formate [cytosol] + H+ [extracellular space] => H+ [cytosol] + Formate [extracellular space]
   Genes: HMPREF9709_RS05330 [WP_005398537_1]

82. Zinc transport out via antiport
   Zinc [cytosol] + H+ [extracellular space] + Potassium [extracellular space] => H+ [cytosol] + Potassium [cytosol] + Zinc [extracellular space]
   Genes: HMPREF9709_RS08110 [WP_005399129_1]

83. Zinc transport via ABC system, EC 3.6.3.5
   ATP [cytosol] + H2O [cytosol] + Zinc [extracellular space] => ADP [cytosol] + H+ [cytosol] + Phosphate [cytosol] + Zinc [cytosol]
   Genes: HMPREF9709_RS04390 [WP_005398267_1]

Genes: HMPREF9709_RS03285, ptsP, HMPREF9709_RS04855, HMPREF9709_RS07605, HMPREF9709_RS04150, HMPREF9709_RS00095, HMPREF9709_RS05490, WP_040463801.1, HMPREF9709_RS08110, HMPREF9709_RS00850, HMPREF9709_RS08695, HMPREF9709_RS08700, HMPREF9709_RS05745, HMPREF9709_RS05750, HMPREF9709_RS05755, WP_050855454.1, HMPREF9709_RS08900, HMPREF9709_RS08905, HMPREF9709_RS05540, HMPREF9709_RS05545, HMPREF9709_RS05550, HMPREF9709_RS03495, HMPREF9709_RS09265, ychF, HMPREF9709_RS05330, HMPREF9709_RS07470, HMPREF9709_RS07490, HMPREF9709_RS07915, HMPREF9709_RS06655, HMPREF9709_RS07650, HMPREF9709_RS08450, HMPREF9709_RS08455, WP_040464030.1, HMPREF9709_RS08395, HMPREF9709_RS08400, WP_050855459.1, HMPREF9709_RS08230, HMPREF9709_RS08235, HMPREF9709_RS08240, HMPREF9709_RS08145, WP_040463916.1, HMPREF9709_RS03215, HMPREF9709_RS08095, HMPREF9709_RS08090, HMPREF9709_RS05070, brnQ, HMPREF9709_RS01690, kdpB, kdpC, HMPREF9709_RS05105, HMPREF9709_RS07715, HMPREF9709_RS07725, HMPREF9709_RS00205, HMPREF9709_RS01355, HMPREF9709_RS02480, HMPREF9709_RS02485, HMPREF9709_RS02490, HMPREF9709_RS04925, HMPREF9709_RS00410, HMPREF9709_RS01950, mgtE, HMPREF9709_RS04390, HMPREF9709_RS02050, HMPREF9709_RS02055, HMPREF9709_RS02060, HMPREF9709_RS02065, pstB, HMPREF9709_RS00560, pstC, pstA, HMPREF9709_RS05390, HMPREF9709_RS05860, HMPREF9709_RS02375, HMPREF9709_RS02380, HMPREF9709_RS02385, HMPREF9709_RS02390, HMPREF9709_RS02320, HMPREF9709_RS06455, HMPREF9709_RS06460, HMPREF9709_RS06465, HMPREF9709_RS04805, treP, uraA

Subsystem: Transport